5-phospho-alpha-D-ribose 1-diphosphate biosynthesis in Isoptericola variabilis 225

Class: Metabolic intermediate biosynthesis. Proteins placed by automatic annotation (unreviewed entries).

Sub-pathway: 5-phospho-alpha-D-ribose 1-diphosphate from D-ribose 5-phosphate (route I)
Step 1 of 1: ribose-phosphate diphosphokinase (EC 2.7.6.1). Genes: prs (Isova_2504, F6FSQ1)
  D-ribose 5-phosphate + ATP = 5-phospho-alpha-D-ribose 1-diphosphate + AMP + H(+) [RHEA:15609]
